# Vesicle trafficking > post-Golgi trafficking > target membrane fusion > membrane fusion complexes > non-SNARE-type phytolongin

Organism: Aegilops tauschii
Source: MapMan bin assignment (PLAZA 5.0)

Genes assigned to this bin (1):
- AET7Gv20799600

Identifier: 22.3.5.1.6
Parent bin: Vesicle trafficking > post-Golgi trafficking > target membrane fusion > membrane fusion complexes
